Chromatin organisation > post-translational histone modification > histone phosphorylation
Pisum sativum, MapMan bin assignment (PLAZA 5.0)

Identifier: 12.3.5
Parent bin: Chromatin organisation > post-translational histone modification
Child terms with annotated genes: Chromatin organisation > post-translational histone modification > histone phosphorylation > protein kinase (AURORA) (3); Chromatin organisation > post-translational histone modification > histone phosphorylation > protein kinase (MLK) (7); Chromatin organisation > post-translational histone modification > histone phosphorylation > protein kinase (Haspin) (1)

Chromatin organisation > post-translational histone modification > histone phosphorylation > protein kinase (AURORA) (3):
- Psat2g146680
- Psat4g149680
- Psat5g018240

Chromatin organisation > post-translational histone modification > histone phosphorylation > protein kinase (MLK) (7):
- Psat3g088920
- Psat4g221160
- Psat5g020360
- Psat5g296280
- Psat6g035320
- Psat6g239760
- Psat6g239920

Chromatin organisation > post-translational histone modification > histone phosphorylation > protein kinase (Haspin) (1):
- Psat3g014840
